Organism: Pseudoxanthomonas dokdonensis. Proteins placed by automatic annotation (unreviewed entries).

Sub-pathway: 5-phospho-alpha-D-ribose 1-diphosphate from D-ribose 5-phosphate (route I)
Step 1 of 1: ribose-phosphate diphosphokinase (EC 2.7.6.1). Genes: prs (ABB29_15730, A0A0R0CCJ5)
  D-ribose 5-phosphate + ATP = 5-phospho-alpha-D-ribose 1-diphosphate + AMP + H(+) [RHEA:15609]

Pathway: 5-phospho-alpha-D-ribose 1-diphosphate biosynthesis (metabolic intermediate biosynthesis) in Pseudoxanthomonas dokdonensis.
